Organism: Sus scrofa

Receptors in cell-cell communication lists:
[this ligand]: listed by ConnectomeDB2025; inferred from the human pair; PMID 29742438
CDH6: listed by ConnectomeDB2025; inferred from the human pair; PMID 29742438

Ligand: CDH10